Fatty acid biosynthesis in Beta vulgaris subsp. vulgaris

Class: Lipid metabolism. Proteins placed by automatic annotation (unreviewed entries).

Member: very-long-chain 3-oxoacyl-CoA synthase (EC 2.3.1.199). Genes: BVRB_2g044780 (A0A0J8BH71), BVRB_1g022680 (A0A0J8BHT3), BVRB_4g075910 (A0A0J8CL73), BVRB_2g036990 (A0A0J8CZN3), BVRB_3g067410 (A0A0J8E6W5)
  a very-long-chain acyl-CoA + malonyl-CoA + H(+) = a very-long-chain 3-oxoacyl-CoA + CO2 + CoA [RHEA:32727]
